Organism: Spiroplasma platyhelix PALS-1. Proteins placed by automatic annotation (unreviewed entries).

Other members. Genes: lspA (HER12_00070, A0A846TZE4)

Pathway: lipoprotein biosynthesis (signal peptide cleavage) (protein modification) in Spiroplasma platyhelix PALS-1.
